Biotin biosynthesis in Arthrobacter cupressi

Class: Cofactor biosynthesis. Proteins placed by automatic annotation (unreviewed entries).

Sub-pathway: 7,8-diaminononanoate from 8-amino-7-oxononanoate (SAM route)
Step 1 of 1: adenosylmethionine--8-amino-7-oxononanoate transaminase (EC 2.6.1.62). Genes: bioA (SAMN05216555_101175, A0A1G8I9U3)
  (8S)-8-amino-7-oxononanoate + S-adenosyl-L-methionine = S-adenosyl-4-methylsulfanyl-2-oxobutanoate + (7R,8S)-7,8-diammoniononanoate [RHEA:16861]

Sub-pathway: biotin from 7,8-diaminononanoate
Step 1 of 2: dethiobiotin synthase (EC 6.3.3.3). Genes: bioD (SAMN05216555_101173, A0A1G8IAH2)
  (7R,8S)-7,8-diammoniononanoate + CO2 + ATP = (4R,5S)-dethiobiotin + ADP + phosphate + 3 H(+) [RHEA:15805]
Step 2 of 2: biotin synthase (EC 2.8.1.6). Genes: bioB (SAMN05216555_101176, A0A1G8I9M3)
  (4R,5S)-dethiobiotin + (sulfur carrier)-SH + 2 reduced [2Fe-2S]-[ferredoxin] + 2 S-adenosyl-L-methionine = (sulfur carrier)-H + biotin + 2 5'-deoxyadenosine + 2 L-methionine + 2 oxidized [2Fe-2S]-[ferredoxin] [RHEA:22060]
